A KEGG organism pathway
Organism: Pseudomonas wenzhouensis (Prokaryotes > Bacteria > other Gammaproteobacteria > Pseudomonas)
Projected from a reference pathway through KEGG orthologs, so not all of it need apply to this organism.

Reactions:
* Homogentisate => 4-Maleylacetoacetate. Homogentisate + Oxygen <=> 4-Maleylacetoacetate (R02519, EC 1.13.11.5). Catalysed by homogentisate 1,2-dioxygenase: J7655_13410.
* 4-Maleylacetoacetate <=> 4-Fumarylacetoacetate (R03181, EC 5.2.1.2). Catalysed by maleylacetoacetate isomerase: maiA (J7655_13400).
* 4-Fumarylacetoacetate => Fumarate + Acetoacetate. Acetoacetate + Fumarate <=> 4-Fumarylacetoacetate + H2O (R01364, EC 3.7.1.2). Catalysed by fumarylacetoacetate (FAA) hydrolase: J7655_13405.
* Acrylic acid => Propenoyl-CoA. Acetyl-CoA + Acrylic acid <=> Acetate + Propenoyl-CoA (R05509, EC 2.8.3.12). Catalysed by glutaconate CoA-transferase, subunit A: J7655_17850; glutaconate CoA-transferase, subunit B: J7655_17845.
* Lactoyl-CoA => (S)-Lactate. Lactoyl-CoA + Acetate <=> (S)-Lactate + Acetyl-CoA (R05508, EC 2.8.3.1). Catalysed by propionate CoA-transferase: J7655_19230.
* Acrylamide => Acrylic acid. Acrylic acid + Ammonia <=> Acrylamide + H2O (R05551, EC 3.5.1.4). Catalysed by amidase: J7655_13685.
* 2-Phenylacetamide => Phenylacetic acid. 2-Phenylacetamide + H2O <=> Phenylacetic acid + Ammonia (R02540, EC 3.5.1.4). Catalysed by amidase: J7655_13685.

This pathway is Styrene degradation - Pseudomonas wenzhouensis.
KEGG pathway pwz00643
Class: Metabolism > Xenobiotics biodegradation and metabolism
